Tetrahydrofolate interconversion in Sporolactobacillus shoreae

Class: One-carbon metabolism. Proteins placed by automatic annotation (unreviewed entries).

Member: glycine hydroxymethyltransferase (EC 2.1.2.1). Genes: glyA (E4665_02065, A0A4Z0GR14)
  (6R)-5,10-methylene-5,6,7,8-tetrahydrofolate + glycine + H2O = (6S)-5,6,7,8-tetrahydrofolate + L-serine [RHEA:15481]
Member: formate--tetrahydrofolate ligase (EC 6.3.4.3). Genes: fhs (E4665_01700, A0A4Z0GVV0)
  (6S)-5,6,7,8-tetrahydrofolate + formate + ATP = (6R)-10-formyltetrahydrofolate + ADP + phosphate [RHEA:20221]
Member: methylenetetrahydrofolate dehydrogenase (NADP(+)) (EC 1.5.1.5); methenyltetrahydrofolate cyclohydrolase (EC 3.5.4.9). Genes: folD (E4665_15630, A0A4Z0GHW1)
  (6R)-5,10-methylene-5,6,7,8-tetrahydrofolate + NADP(+) = (6R)-5,10-methenyltetrahydrofolate + NADPH [RHEA:22812]
  (6R)-5,10-methenyltetrahydrofolate + H2O = (6R)-10-formyltetrahydrofolate + H(+) [RHEA:23700]
Other members. Genes: E4665_10710 (A0A4Z0GPK8)
